Organism: Petunia axillaris
Source: MapMan bin assignment (PLAZA 5.0)

Component TAF5 (1):
Peaxi162Scf00430g00519

Component TAF6 (1):
Peaxi162Scf00235g00825

Component TAF9 (1):
Peaxi162Scf00528g00226

Component TAF10 (1):
Peaxi162Scf00459g00833

Component TAF12 (3):
Peaxi162Scf00207g01425, Peaxi162Scf01015g00113, Peaxi162Scf00038g01936

MapMan bin: RNA biosynthesis > RNA polymerase II-dependent transcription > transcription co-activation > TAF module shared with SAGA/TFIId complexes
Identifier: 15.3.4.1
Parent bin: RNA biosynthesis > RNA polymerase II-dependent transcription > transcription co-activation
Child terms with annotated genes: RNA biosynthesis > RNA polymerase II-dependent transcription > transcription co-activation > TAF module shared with SAGA/TFIId complexes > component TAF5 (1); RNA biosynthesis > RNA polymerase II-dependent transcription > transcription co-activation > TAF module shared with SAGA/TFIId complexes > component TAF6 (1); RNA biosynthesis > RNA polymerase II-dependent transcription > transcription co-activation > TAF module shared with SAGA/TFIId complexes > component TAF9 (1); RNA biosynthesis > RNA polymerase II-dependent transcription > transcription co-activation > TAF module shared with SAGA/TFIId complexes > component TAF10 (1); RNA biosynthesis > RNA polymerase II-dependent transcription > transcription co-activation > TAF module shared with SAGA/TFIId complexes > component TAF12 (3)
